Vesicle trafficking > post-Golgi trafficking > clathrin coated vesicle (CCV) machinery > AP-3 cargo adaptor complex > medium subunit mu (AP3M)
Brassica oleracea, MapMan bin assignment (PLAZA 5.0)

Identifier: 22.3.1.4.3
Parent bin: Vesicle trafficking > post-Golgi trafficking > clathrin coated vesicle (CCV) machinery > AP-3 cargo adaptor complex

Genes assigned to this bin (1):
- BolC9t55306H
